Organism: Legionella tucsonensis. Proteins placed by automatic annotation (unreviewed entries).

Sub-pathway: L-threonine from L-aspartate
Step 2 of 5: aspartate-semialdehyde dehydrogenase (EC 1.2.1.11). Genes: asd (Ltuc_1779, A0A0W0ZXU2)
  L-aspartate 4-semialdehyde + phosphate + NADP(+) = 4-phospho-L-aspartate + NADPH + H(+) [RHEA:24284]

Not placed at a step:
Other members. Genes: lysAC_1 (Ltuc_1482, A0A0W0ZXZ5)

Pathway: L-threonine biosynthesis (amino-acid biosynthesis) in Legionella tucsonensis.
